Lipid A biosynthesis in Fontisphaera persica B-154

Genome GCF_024832785.1 (Verrucomicrobiota); 9 of 9 orthologous groups present.

- LpxA, Acyl-[acyl carrier protein]--UDP-N-acetylglucosamine O-acyltransferase (COG1043; EC 2.3.1.129): NXS98_RS00445 (WP_283846485.1, 256 aa), NXS98_RS07910 (WP_283847941.1, 272 aa)
  a (3R)-hydroxyacyl-[ACP] + UDP-N-acetyl-alpha-D-glucosamine = a UDP-3-O-[(3R)-3-hydroxyacyl]-N-acetyl-alpha-D-glucosamine + holo-[ACP]
- LpxC, UDP-3-O-acyl-N-acetylglucosamine deacetylase (COG0774; EC 3.5.1.108): NXS98_RS00450 (WP_283846486.1, 465 aa)
  a UDP-3-O-[(3R)-3-hydroxyacyl]-N-acetyl-alpha-D-glucosamine + H2O = a UDP-3-O-[(3R)-3-hydroxyacyl]-alpha-D-glucosamine + acetate
- LpxD, UDP-3-O-[3-hydroxymyristoyl] glucosamine N-acyltransferase (COG1044; EC 2.3.1.191): NXS98_RS12020 (WP_283845238.1, 351 aa), NXS98_RS16210 (WP_283846096.1, 227 aa)
  a UDP-3-O-[(3R)-3-hydroxyacyl]-alpha-D-glucosamine + a (3R)-hydroxyacyl-[ACP] = a UDP-2-N,3-O-bis[(3R)-3-hydroxyacyl]-alpha-D-glucosamine + holo-[ACP] + H(+)
- LpxB, Lipid A disaccharide synthetase (COG0763; EC 2.4.1.182): NXS98_RS15890 (WP_283846022.1, 389 aa)
  a lipid X + a UDP-2-N,3-O-bis[(3R)-3-hydroxyacyl]-alpha-D-glucosamine = a lipid A disaccharide + UDP + H(+)
- LpxK, Tetraacyldisaccharide-1-P 4'-kinase (Lipid A 4'-kinase) (COG1663; EC 2.7.1.130): NXS98_RS11095 (WP_283845044.1, 391 aa)
  a lipid A disaccharide + ATP = a lipid IVA + ADP + H(+)
- KdsA, 3-deoxy-D-manno-octulosonic acid (KDO) 8-phosphate synthase (COG2877; EC 2.5.1.55): NXS98_RS02135 (WP_283846819.1, 272 aa)
  D-arabinose 5-phosphate + phosphoenolpyruvate + H2O = 3-deoxy-alpha-D-manno-2-octulosonate-8-phosphate + phosphate
- KdsB, CMP-2-keto-3-deoxyoctulosonic acid synthetase (COG1212; EC 2.7.7.38): NXS98_RS05615 (WP_283847495.1, 248 aa)
  3-deoxy-alpha-D-manno-oct-2-ulosonate + CTP = CMP-3-deoxy-beta-D-manno-octulosonate + diphosphate
- KdtA, 3-deoxy-D-manno-octulosonic-acid transferase (COG1519; EC 2.4.99.12;EC 2.4.99.13): NXS98_RS08525 (WP_283848069.1, 456 aa)
  a lipid IVA + CMP-3-deoxy-beta-D-manno-octulosonate = an alpha-Kdo-(2->6)-lipid IVA + CMP + H(+); an alpha-Kdo-(2->6)-lipid IVA + CMP-3-deoxy-beta-D-manno-octulosonate = an alpha-Kdo-(2->4)-alpha-Kdo-(2->6)-lipid IVA + CMP + H(+)
- LpxP, Palmitoleoyl-ACP: Kdo2-lipid-IV acyltransferase (COG1560; EC 2.3.1.242): NXS98_RS07915 (WP_283847942.1, 305 aa), NXS98_RS11100 (WP_283845045.1, 305 aa)
  (9Z)-hexadecenoyl-[ACP] + alpha-Kdo-(2->4)-alpha-Kdo-(2->6)-lipid IVA (E. coli) = (9Z)-hexadecenoyl-(Kdo)2-lipid IVA (E. coli) + holo-[ACP]
